EMBL GEMs Kozakia baliensis DSM 14400: Lysine biosynthesis
Organism: Kozakia baliensis DSM 14400
3 reactions and 2 genes.
The model file names no subsystems; reactions are grouped by the subsystem or pathway that their identifiers have in BiGG, VMH, KEGG or MetaCyc, so a group may be only a fragment of its pathway.

reaction | equation | compartment | EC | gene rule | PMID
THPAT: L-2,3,4,5-tetrahydrodipicolinate N2-acetyltransferase | Acetyl-CoA + H2O + 2,3,4,5-Tetrahydrodipicolinate -> CoA + N-Acetyl-L-2-amino-6-oxopimelate | cytosol | 2.3.1.89 | WP_070402525.1 | -
ADAPAT: E N-acetyl-L,L-diaminopimelate aminotransferase | L-Glutamate + N-Acetyl-L-2-amino-6-oxopimelate <-> 2-Oxoglutarate + N6-Acetyl-LL-2,6-diaminoheptanedioate | cytosol | 2.6.1.- | WP_070403806.1 | -
DAPDA: N-acetyl-L,L-diaminopimelate deacetylase | H2O + N6-Acetyl-LL-2,6-diaminoheptanedioate <-> LL-2,6-Diaminoheptanedioate + Acetate | cytosol | 3.5.1.47 | - | -

Genes: WP_070403806.1, WP_070402525.1